Transport, Inner Membrane in Necropsobacter massiliensis FF6 (part 2 of 2)
Subsystem of EMBL GEMs Necropsobacter massiliensis FF6, a genome-scale metabolic model of Necropsobacter massiliensis FF6. It holds 172 reactions and 110 genes.
The model file names no subsystems; reactions are grouped by the subsystem or pathway that their identifiers have in BiGG, VMH, KEGG or MetaCyc, so a group may be only a fragment of its pathway.

- ATP [cytosol] + H2O [cytosol] + 1,2-ditetradecanoyl-sn-glycerol 3-phosphate [cytosol] → ADP [cytosol] + H+ [cytosol] + Phosphate [cytosol] + 1,2-ditetradecanoyl-sn-glycerol 3-phosphate [periplasm]. Phosphatidate transport via ABC system (n-C14:0, periplasm), encoded by WP_040976143.1 or WP_040976780.1.
- ATP [cytosol] + H2O [cytosol] + 1,2-ditetradec-7-enoyl-sn-glycerol 3-phosphate [cytosol] → ADP [cytosol] + H+ [cytosol] + Phosphate [cytosol] + 1,2-ditetradec-7-enoyl-sn-glycerol 3-phosphate [periplasm]. Phosphatidate transport via ABC system (n-C14:1, periplasm), encoded by WP_040976143.1 or WP_040976780.1.
- ATP [cytosol] + H2O [cytosol] + 1,2-dihexadecanoyl-sn-glycerol 3-phosphate [cytosol] → ADP [cytosol] + H+ [cytosol] + Phosphate [cytosol] + 1,2-dihexadecanoyl-sn-glycerol 3-phosphate [periplasm]. Phosphatidate transport via ABC system (n-C16:0, periplasm), encoded by WP_040976143.1 or WP_040976780.1.
- ATP [cytosol] + H2O [cytosol] + 1,2-dihexadec-9-enoyl-sn-glycerol 3-phosphate [cytosol] → ADP [cytosol] + H+ [cytosol] + Phosphate [cytosol] + 1,2-dihexadec-9-enoyl-sn-glycerol 3-phosphate [periplasm]. Phosphatidate transport via ABC system (n-C16:1, periplasm), encoded by WP_040976143.1 or WP_040976780.1.
- ATP [cytosol] + H2O [cytosol] + 1,2-dioctadecanoyl-sn-glycerol 3-phosphate [cytosol] → ADP [cytosol] + H+ [cytosol] + Phosphate [cytosol] + 1,2-dioctadecanoyl-sn-glycerol 3-phosphate [periplasm]. Phosphatidate transport via ABC system (n-C18:0, periplasm), encoded by WP_040976143.1 or WP_040976780.1.
- ATP [cytosol] + H2O [cytosol] + 1,2-dioctadec-11-enoyl-sn-glycerol 3-phosphate [cytosol] → ADP [cytosol] + H+ [cytosol] + Phosphate [cytosol] + 1,2-dioctadec-11-enoyl-sn-glycerol 3-phosphate [periplasm]. Phosphatidate transport via ABC system (n-C18:1, periplasm), encoded by WP_040976143.1 or WP_040976780.1.
- ATP [cytosol] + H2O [cytosol] + Phosphatidylethanolamine (didodecanoyl, n-C12:0) [cytosol] → ADP [cytosol] + H+ [cytosol] + Phosphate [cytosol] + Phosphatidylethanolamine (didodecanoyl, n-C12:0) [periplasm]. Phosphatidylethanolamine transport via ABC system (n-C12:0, periplasm), encoded by WP_040975466.1 or WP_040976143.1 or WP_040976780.1.
- ATP [cytosol] + H2O [cytosol] + Phosphatidylethanolamine (ditetradecanoyl, n-C14:0) [cytosol] → ADP [cytosol] + H+ [cytosol] + Phosphate [cytosol] + Phosphatidylethanolamine (ditetradecanoyl, n-C14:0) [periplasm]. Phosphatidylethanolamine transport via ABC system (n-C14:0, periplasm), encoded by WP_040976143.1 or WP_040976780.1.
- ATP [cytosol] + H2O [cytosol] + Phosphatidylethanolamine (ditetradec-7-enoyl, n-C14:1) [cytosol] → ADP [cytosol] + H+ [cytosol] + Phosphate [cytosol] + Phosphatidylethanolamine (ditetradec-7-enoyl, n-C14:1) [periplasm]. Phosphatidylethanolamine transport via ABC system (n-C14:1, periplasm), encoded by WP_040976143.1 or WP_040976780.1.
- ATP [cytosol] + H2O [cytosol] + Phosphatidylethanolamine (dihexadecanoyl, n-C16:0) [cytosol] → ADP [cytosol] + H+ [cytosol] + Phosphate [cytosol] + Phosphatidylethanolamine (dihexadecanoyl, n-C16:0) [periplasm]. Phosphatidylethanolamine transport via ABC system (n-C16:0, periplasm), encoded by WP_040975466.1 or WP_040976143.1 or WP_040976780.1.
- ATP [cytosol] + H2O [cytosol] + Phosphatidylethanolamine (dihexadec-9enoyl, n-C16:1) [cytosol] → ADP [cytosol] + H+ [cytosol] + Phosphate [cytosol] + Phosphatidylethanolamine (dihexadec-9enoyl, n-C16:1) [periplasm]. Phosphatidylethanolamine transport via ABC system (n-C16:1, periplasm), encoded by WP_040975466.1 or WP_040976143.1 or WP_040976780.1.
- ATP [cytosol] + H2O [cytosol] + Phosphatidylethanolamine (dioctadecanoyl, n-C18:0) [cytosol] → ADP [cytosol] + H+ [cytosol] + Phosphate [cytosol] + Phosphatidylethanolamine (dioctadecanoyl, n-C18:0) [periplasm]. Phosphatidylethanolamine transport via ABC system (n-C18:0, periplasm), encoded by WP_040975466.1 or WP_040976143.1 or WP_040976780.1.
- ATP [cytosol] + H2O [cytosol] + Phosphatidylethanolamine (dioctadec-11-enoyl, n-C18:1) [cytosol] → ADP [cytosol] + H+ [cytosol] + Phosphate [cytosol] + Phosphatidylethanolamine (dioctadec-11-enoyl, n-C18:1) [periplasm]. Phosphatidylethanolamine transport via ABC system (n-C18:1, periplasm), encoded by WP_040975466.1 or WP_040976143.1 or WP_040976780.1.
- Phosphate [cytosol] + Phosphoenolpyruvate [periplasm] → Phosphoenolpyruvate [cytosol] + Phosphate [periplasm]. Phosphoenolpyruvate phosphate antiporter periplasm, encoded by WP_040977264.1.
- Phosphoenolpyruvate [cytosol] + N-Acetyl-D-glucosamine [periplasm] → N-Acetyl-D-glucosamine 6-phosphate [cytosol] + Pyruvate [cytosol]. N-Acetyl-D-glucosamine transport via PEP:Pyr PTS  (periplasm), encoded by WP_040975596.1 and WP_040977471.1.
- Phosphoenolpyruvate [cytosol] + N-Acetyl-D-mannosamine [periplasm] → N-Acetyl-D-mannosamine 6-phosphate [cytosol] + Pyruvate [cytosol]. N-acetyl-D-mannosamine transport via PTS  (periplasm), encoded by (WP_032109523.1 and WP_040975857.1 and WP_040975859.1 and WP_040977471.1) or (WP_032109523.1 and WP_040975857.1 and WP_040975859.1 and WP_040977471.1 and WP_040977472.1).
- Phosphoenolpyruvate [cytosol] + L-Ascorbate [periplasm] → L-ascorbate-6-phosphate [cytosol] + Pyruvate [cytosol]. L-ascorbate transport via PEP:Pyr PTS (periplasm), encoded by WP_040975634.1 and WP_040977359.1 and WP_040977360.1 and WP_040977471.1 and WP_040977472.1.
- Phosphoenolpyruvate [cytosol] + N,N'-diacetylchitobiose [periplasm] → Diacetylchitobiose-6-phosphate [cytosol] + Pyruvate [cytosol]. Chitobiose transport via PEP:Pyr PTS (periplasm), encoded by WP_040977472.1.
- Phosphoenolpyruvate [cytosol] + D-Fructose [periplasm] → D-Fructose 6-phosphate [cytosol] + Pyruvate [cytosol]. Fructose transport via PEP:Pyr PTS (f6p generating) (periplasm), encoded by (WP_032109523.1 and WP_040975857.1 and WP_040975859.1 and WP_040977471.1) or (WP_032109523.1 and WP_040975857.1 and WP_040975859.1 and WP_040977471.1 and WP_040977472.1).
- Phosphoenolpyruvate [cytosol] + D-Fructose [periplasm] → D-Fructose 1-phosphate [cytosol] + Pyruvate [cytosol]. D-fructose transport via PEP:Pyr PTS (periplasm), encoded by (WP_040976886.1 and WP_040976888.1 and WP_040977471.1) or (WP_040976886.1 and WP_040976888.1 and WP_040977471.1 and WP_040977472.1).
- Phosphoenolpyruvate [cytosol] + Galactitol [periplasm] → Galactitol 1-phosphate [cytosol] + Pyruvate [cytosol]. Galactitol transport via PEP:Pyr PTS (periplasm), no gene assigned.
- Phosphoenolpyruvate [cytosol] + D-Glucosamine [periplasm] → D-Glucosamine 6-phosphate [cytosol] + Pyruvate [cytosol]. D-glucosamine transport via PEP:Pyr PTS (periplasm), encoded by (WP_032109523.1 and WP_040975857.1 and WP_040975859.1 and WP_040977471.1) or (WP_032109523.1 and WP_040975857.1 and WP_040975859.1 and WP_040977471.1 and WP_040977472.1).
- Phosphoenolpyruvate [cytosol] + D-Glucose [periplasm] → D-Glucose 6-phosphate [cytosol] + Pyruvate [cytosol]. D-glucose transport via PEP:Pyr PTS (periplasm), encoded by (WP_040977471.1 and WP_040977473.1) or (WP_032109523.1 and WP_040975857.1 and WP_040975859.1 and WP_040977471.1) or (WP_032109523.1 and WP_040975857.1 and WP_040975859.1 and WP_040977471.1 and WP_040977472.1).
- Phosphoenolpyruvate [cytosol] + D-Mannose [periplasm] → D-Mannose 6-phosphate [cytosol] + Pyruvate [cytosol]. D-mannose transport via PEP:Pyr PTS (periplasm), encoded by (WP_032109523.1 and WP_040975857.1 and WP_040975859.1 and WP_040977471.1) or (WP_032109523.1 and WP_040975857.1 and WP_040975859.1 and WP_040977471.1 and WP_040977472.1).
- Phosphoenolpyruvate [cytosol] + Trehalose [periplasm] → Pyruvate [cytosol] + Alpha,alpha'-Trehalose 6-phosphate [cytosol]. Trehalose transport via PEP:Pyr PTS (periplasm) (EC 2.7.1.69), encoded by (WP_040975530.1 and WP_040977471.1 and WP_040977473.1) or (WP_040975530.1 and WP_040977471.1 and WP_040977472.1 and WP_040977473.1).
- ATP [cytosol] + H2O [cytosol] + Phosphatidylglycerol (didodecanoyl, n-C12:0) [cytosol] → ADP [cytosol] + H+ [cytosol] + Phosphate [cytosol] + Phosphatidylglycerol (didodecanoyl, n-C12:0) [periplasm]. Phosphatidylglycerol transport via ABC system (n-C12:0, periplasm), encoded by WP_040976143.1 or WP_040976780.1.
- ATP [cytosol] + H2O [cytosol] + Phosphatidylglycerol (ditetradecanoyl, n-C14:0) [cytosol] → ADP [cytosol] + H+ [cytosol] + Phosphate [cytosol] + Phosphatidylglycerol (ditetradecanoyl, n-C14:0) [periplasm]. Phosphatidylglycerol transport via ABC system (n-C14:0, periplasm), encoded by WP_040976143.1 or WP_040976780.1.
- ATP [cytosol] + H2O [cytosol] + Phosphatidylglycerol (ditetradec-7-enoyl, n-C14:1) [cytosol] → ADP [cytosol] + H+ [cytosol] + Phosphate [cytosol] + Phosphatidylglycerol (ditetradec-7-enoyl, n-C14:1) [periplasm]. Phosphatidylglycerol transport via ABC system (n-C14:1, periplasm), encoded by WP_040976143.1 or WP_040976780.1.
- ATP [cytosol] + H2O [cytosol] + Phosphatidylglycerol (dihexadecanoyl, n-C16:0) [cytosol] → ADP [cytosol] + H+ [cytosol] + Phosphate [cytosol] + Phosphatidylglycerol (dihexadecanoyl, n-C16:0) [periplasm]. Phosphatidylglycerol transport via ABC system (n-C16:0, periplasm), encoded by WP_040976143.1 or WP_040976780.1.
- ATP [cytosol] + H2O [cytosol] + Phosphatidylglycerol (dihexadec-9-enoyl, n-C16:1) [cytosol] → ADP [cytosol] + H+ [cytosol] + Phosphate [cytosol] + Phosphatidylglycerol (dihexadec-9-enoyl, n-C16:1) [periplasm]. Phosphatidylglycerol transport via ABC system (n-C16:1, periplasm), encoded by WP_040976143.1 or WP_040976780.1.
- ATP [cytosol] + H2O [cytosol] + Phosphatidylglycerol (dioctadecanoyl, n-C18:0) [cytosol] → ADP [cytosol] + H+ [cytosol] + Phosphate [cytosol] + Phosphatidylglycerol (dioctadecanoyl, n-C18:0) [periplasm]. Phosphatidylglycerol transport via ABC system (n-C18:0, periplasm), encoded by WP_040976143.1 or WP_040976780.1.
- ATP [cytosol] + H2O [cytosol] + Phosphatidylglycerol (dioctadec-11-enoyl, n-C18:1) [cytosol] → ADP [cytosol] + H+ [cytosol] + Phosphate [cytosol] + Phosphatidylglycerol (dioctadec-11-enoyl, n-C18:1) [periplasm]. Phosphatidylglycerol transport via ABC system (n-C18:1, periplasm), encoded by WP_040976143.1 or WP_040976780.1.
- ATP [cytosol] + H2O [cytosol] + Phosphatidylglycerophosphate (didodecanoyl, n-C12:0) [cytosol] → ADP [cytosol] + H+ [cytosol] + Phosphate [cytosol] + Phosphatidylglycerophosphate (didodecanoyl, n-C12:0) [periplasm]. Phosphatidylglycerophosphate transport via ABC system (n-C12:0, periplasm), encoded by WP_040975466.1 or WP_040976143.1 or WP_040976780.1.
- ATP [cytosol] + H2O [cytosol] + Phosphatidylglycerophosphate (ditetradecanoyl, n-C14:0) [cytosol] → ADP [cytosol] + H+ [cytosol] + Phosphate [cytosol] + Phosphatidylglycerophosphate (ditetradecanoyl, n-C14:0) [periplasm]. Phosphatidylglycerophosphate transport via ABC system (n-C14:0, periplasm), encoded by WP_040976143.1 or WP_040976780.1.
- ATP [cytosol] + H2O [cytosol] + Phosphatidylglycerophosphate (ditetradec-7-enoyl, n-C14:1) [cytosol] → ADP [cytosol] + H+ [cytosol] + Phosphate [cytosol] + Phosphatidylglycerophosphate (ditetradec-7-enoyl, n-C14:1) [periplasm]. Phosphatidylglycerophosphate transport via ABC system (n-C14:1, periplasm), encoded by WP_040976143.1 or WP_040976780.1.
- ATP [cytosol] + H2O [cytosol] + Phosphatidylglycerophosphate (dihexadecanoyl, n-C16:0) [cytosol] → ADP [cytosol] + H+ [cytosol] + Phosphate [cytosol] + Phosphatidylglycerophosphate (dihexadecanoyl, n-C16:0) [periplasm]. Phosphatidylglycerophosphate transport via ABC system (n-C16:0, periplasm), encoded by WP_040975466.1 or WP_040976143.1 or WP_040976780.1.
- ATP [cytosol] + H2O [cytosol] + Phosphatidylglycerophosphate (dihexadec-9-enoyl, n-C16:1) [cytosol] → ADP [cytosol] + H+ [cytosol] + Phosphate [cytosol] + Phosphatidylglycerophosphate (dihexadec-9-enoyl, n-C16:1) [periplasm]. Phosphatidylglycerophosphate transport via ABC system (n-C16:1, periplasm), encoded by WP_040975466.1 or WP_040976143.1 or WP_040976780.1.
- ATP [cytosol] + H2O [cytosol] + Phosphatidylglycerophosphate (dioctadecanoyl, n-C18:0) [cytosol] → ADP [cytosol] + H+ [cytosol] + Phosphate [cytosol] + Phosphatidylglycerophosphate (dioctadecanoyl, n-C18:0) [periplasm]. Phosphatidylglycerophosphate transport via ABC system (n-C18:0, periplasm), encoded by WP_040975466.1 or WP_040976143.1 or WP_040976780.1.
- ATP [cytosol] + H2O [cytosol] + Phosphatidylglycerophosphate (dioctadec-11-enoyl, n-C18:1) [cytosol] → ADP [cytosol] + H+ [cytosol] + Phosphate [cytosol] + Phosphatidylglycerophosphate (dioctadec-11-enoyl, n-C18:1) [periplasm]. Phosphatidylglycerophosphate transport via ABC system (n-C18:1, periplasm), encoded by WP_040975466.1 or WP_040976143.1 or WP_040976780.1.
- ATP [cytosol] + H2O [cytosol] + Protoheme [cytosol] → ADP [cytosol] + H+ [cytosol] + Phosphate [cytosol] + Protoheme [periplasm]. Protoheme transport via ABC system (periplasm) (EC 3.6.3.41), encoded by (WP_032109807.1 and WP_040975663.1 and WP_040975708.1) or (WP_040975457.1 and WP_040975458.1 and WP_040975459.1).
- Sodium [periplasm] + (R)-Pantothenate [periplasm] → Sodium [cytosol] + (R)-Pantothenate [cytosol]. Pantothenate sodium symporter (periplasm), encoded by WP_040975431.1.
- Propanal [cytosol] ⇌ Propanal [periplasm]. Propanal transport via channel (periplasm), no gene assigned.
- Sodium [periplasm] + Propionate (n-C3:0) [periplasm] → Sodium [cytosol] + Propionate (n-C3:0) [cytosol]. Na+/Propionate symporter (periplasm), encoded by WP_040975816.1.
- H+ [periplasm] + Phenylpropanoate [periplasm] ⇌ H+ [cytosol] + Phenylpropanoate [cytosol]. 3-phenylpropionate transport via proton symport, reversible (periplasm), encoded by WP_040975918.1.
- ATP [cytosol] + H2O [cytosol] + L-Proline [periplasm] → ADP [cytosol] + H+ [cytosol] + Phosphate [cytosol] + L-Proline [cytosol]. L-proline transport via ABC system (periplasm), encoded by WP_040976217.1 and WP_040976218.1 and WP_040976219.1.
- ATP [cytosol] + H2O [cytosol] + L-Prolinylglycine [periplasm] → ADP [cytosol] + H+ [cytosol] + Phosphate [cytosol] + L-Prolinylglycine [cytosol]. L-Prolinylglycine (Pro-Gly) transport via ABC system (periplasm), encoded by (WP_040976860.1 and WP_040976861.1 and WP_040976862.1 and WP_040976863.1 and WP_040976864.1) or (WP_040976860.1 and WP_040976862.1 and WP_040976863.1 and WP_040976864.1 and WP_040977557.1).
- Sodium [periplasm] + L-Proline [periplasm] → Sodium [cytosol] + L-Proline [cytosol]. Na+/Proline-L symporter (periplasm), encoded by WP_040975816.1.
- ATP [cytosol] + H2O [cytosol] + Putrescine [periplasm] → ADP [cytosol] + H+ [cytosol] + Phosphate [cytosol] + Putrescine [cytosol]. Putrescine transport via ABC system (periplasm) (EC 3.6.3.31), encoded by WP_040975479.1 or (WP_040976099.1 and WP_040976100.1 and WP_040976101.1 and WP_040976102.1) or (WP_040976100.1 and WP_040976101.1 and WP_040976102.1 and WP_040976656.1).
- ATP [cytosol] + H2O [cytosol] + D-Ribose [periplasm] → ADP [cytosol] + H+ [cytosol] + Phosphate [cytosol] + D-Ribose [cytosol]. D-ribose transport via ABC system (periplasm) (EC 3.6.3.17), encoded by WP_040977283.1 or (WP_040976695.1 and WP_040976696.1 and WP_040976931.1 and WP_040976994.1) or (WP_040976991.1 and WP_040976992.1 and WP_040976993.1 and WP_040976994.1).
- Salmochelin-SX [periplasm] ⇌ Salmochelin-SX [cytosol]. Salmochelin SX facilitated transport periplasm, no gene assigned.
- H+ [periplasm] + L-Serine [periplasm] ⇌ H+ [cytosol] + L-Serine [cytosol]. L-serine reversible transport via proton symport (periplasm), encoded by WP_040975377.1.
- Sodium [periplasm] + L-Serine [periplasm] → Sodium [cytosol] + L-Serine [cytosol]. L-serine via sodium symport (periplasm), encoded by WP_040977478.1.
- 3 H+ [periplasm] + D-tartrate [periplasm] → 3 H+ [cytosol] + D-tartrate [cytosol]. D-tartrate transport via proton symport (3 H) (periplasm), encoded by WP_040975355.1.
- ATP [cytosol] + H2O [cytosol] + Thiamin [periplasm] → ADP [cytosol] + H+ [cytosol] + Phosphate [cytosol] + Thiamin [cytosol]. Thiamine transport via ABC system (periplasm), encoded by WP_040976109.1 and WP_040976110.1 and WP_082024877.1.
- H+ [periplasm] + L-Tryptophan [periplasm] ⇌ H+ [cytosol] + L-Tryptophan [cytosol]. L-tryptophan reversible transport via proton symport (periplasm), encoded by WP_040975436.1.
- H+ [periplasm] + L-Tyrosine [periplasm] ⇌ H+ [cytosol] + L-Tyrosine [cytosol]. L-tyrosine reversible transport via proton symport (periplasm), encoded by WP_040976285.1.
- H+ [periplasm] + Uridine [periplasm] ⇌ H+ [cytosol] + Uridine [cytosol]. Uridine transport in via proton symport (periplasm), no gene assigned.
- H+ [periplasm] + Vanillate [periplasm] ⇌ H+ [cytosol] + Vanillate [cytosol]. Vanillateproton symport transport, encoded by WP_040976995.1.
- H+ [periplasm] + Vanillin [periplasm] ⇌ H+ [cytosol] + Vanillin [cytosol]. Vanillinproton symport transport, encoded by WP_040976995.1.
- H+ [periplasm] + D-Xylose [periplasm] → H+ [cytosol] + D-Xylose [cytosol]. D-xylose transport in via proton symport (periplasm), no gene assigned.
- H+ [periplasm] + L-Xylulose [periplasm] → H+ [cytosol] + L-Xylulose [cytosol]. L-xylulose transport in via proton symport (periplasm), encoded by WP_040977365.1 and WP_040977366.1 and WP_040977367.1.
- H+ [periplasm] + D Arabinose [periplasm] → H+ [cytosol] + D Arabinose [cytosol]. D-arabinose transport via proton symport (periplasm), encoded by WP_040976185.1.
- H+ [periplasm] + D Arabinose [cytosol] → H+ [cytosol] + D Arabinose [periplasm]. D-arabinose transport via proton antiport (periplasm), encoded by WP_040975848.1 or WP_040976137.1.
- Formate [periplasm] + H+ [periplasm] → Formate [cytosol] + H+ [cytosol]. Formate transport via proton symport (uptake only, periplasm), encoded by WP_040975512.1.
- Formate [cytosol] → Formate [periplasm]. Formate transport via diffusion (cytoplasm to periplasm), encoded by WP_040975512.1.
- H+ [cytosol] + Indole [cytosol] → H+ [periplasm] + Indole [periplasm]. Indole transport via proton symport, irreversible (periplasm), encoded by WP_040976344.1 or (WP_040977065.1 and WP_040977066.1).
- H+ [periplasm] + Indole [periplasm] ⇌ H+ [cytosol] + Indole [cytosol]. Indole transport via proton symport, reversible (periplasm), encoded by WP_040975436.1.
- H+ [periplasm] + Melibiose [periplasm] → H+ [cytosol] + Melibiose [cytosol]. Melibiose transport in via symport (periplasm), encoded by WP_040975373.1.
- Melibiose [cytosol] + H+ [periplasm] → H+ [cytosol] + Melibiose [periplasm]. Melibiose transport in via antiport (periplasm), encoded by WP_040975848.1.
- ATP [cytosol] + H2O [cytosol] + Spermidine [periplasm] → ADP [cytosol] + H+ [cytosol] + Phosphate [cytosol] + Spermidine [cytosol]. Spermidine transport via ABC system (periplasm) (EC 3.6.3.31), encoded by (WP_040976099.1 and WP_040976100.1 and WP_040976101.1 and WP_040976102.1) or (WP_040976100.1 and WP_040976101.1 and WP_040976102.1 and WP_040976656.1).
- Spermidine [cytosol] + H+ [periplasm] → H+ [cytosol] + Spermidine [periplasm]. Spermidine transport out via proton antiport (periplasm), encoded by WP_040976403.1.
- L-Threonine [cytosol] + H+ [periplasm] → H+ [cytosol] + L-Threonine [periplasm]. L-threonine efflux transport via proton antiport (periplasm), encoded by WP_040976290.1.
- Sodium [periplasm] + L-Threonine [periplasm] → Sodium [cytosol] + L-Threonine [cytosol]. L-threonine  via sodium symport (periplasm), encoded by WP_040977478.1.